L-lysine degradation via saccharopine pathway in Roseateles puraquae

Class: Amino-acid degradation. Proteins placed by automatic annotation (unreviewed entries).

Sub-pathway: glutaryl-CoA from L-lysine
Step 6 of 6: dihydrolipoyllysine-residue succinyltransferase (EC 2.3.1.61). Genes: CDO81_04090 (A0A254NHK2)
  N(6)-[(R)-dihydrolipoyl]-L-lysyl-[protein] + succinyl-CoA = N(6)-[(R)-S(8)-succinyldihydrolipoyl]-L-lysyl-[protein] + CoA [RHEA:15213]
